A KEGG organism pathway
Organism: Proteus hauseri (Prokaryotes > Bacteria > Enterobacteria > Proteus)
Projected from a reference pathway through KEGG orthologs, so not all of it need apply to this organism.

## Reactions
* Propenoyl-CoA <=> 3-Hydroxypropionyl-CoA. 3-Hydroxypropionyl-CoA <=> Propenoyl-CoA + H2O (R03045, EC 4.2.1.17). Catalysed by 3-hydroxyacyl-CoA dehydrogenase / enoyl-CoA hydratase / 3-hydroxybutyryl-CoA epimerase: PH4a_00795; 3-hydroxyacyl-CoA dehydrogenase / enoyl-CoA hydratase / 3-hydroxybutyryl-CoA epimerase / enoyl-CoA isomerase: PH4a_09125.
* Propanoyl-CoA => (S)-Methylmalonyl-CoA. ATP + Propanoyl-CoA + HCO3- <=> ADP + Orthophosphate + (S)-Methylmalonyl-CoA (R01859, EC 6.4.1.3). Catalysed by acetyl-CoA/propionyl-CoA/long-chain acyl-CoA carboxylase, biotin carboxylase, biotin carboxyl carrier protein: PH4a_09195.
* (Z)-But-2-ene-1,2,3-tricarboxylate <=> (2S,3R)-3-Hydroxybutane-1,2,3-tricarboxylate. (2S,3R)-3-Hydroxybutane-1,2,3-tricarboxylate <=> (Z)-But-2-ene-1,2,3-tricarboxylate + H2O (R04425, EC 4.2.1.99). Catalysed by aconitate hydratase 2 / 2-methylisocitrate dehydratase: acnB (PH4a_02175); aconitate hydratase A / 2-methylisocitrate dehydratase: acnA (PH4a_14860).
* (2S,3R)-3-Hydroxybutane-1,2,3-tricarboxylate <=> Succinate. (2S,3R)-3-Hydroxybutane-1,2,3-tricarboxylate <=> Pyruvate + Succinate (R00409, EC 4.1.3.30). Catalysed by isocitrate/methylisocitrate lyase: PH4a_05365.
* Propanoyl-CoA <=> Propionyladenylate. Propionyladenylate + CoA <=> AMP + Propanoyl-CoA (R00926, EC 6.2.1.1). Catalysed by acetyl-CoA synthetase: acs (PH4a_06725).
* Propionyladenylate <=> Propanoate. ATP + Propanoate <=> Diphosphate + Propionyladenylate (R01354, EC 6.2.1.1). Catalysed by acetyl-CoA synthetase: acs.
* Propanoyl phosphate <=> Propanoyl-CoA. Propanoyl-CoA + Orthophosphate <=> Propanoyl phosphate + CoA (R00921, EC 2.3.1.8). Catalysed by phosphate acetyltransferase: PH4a_00575; putative phosphotransacetylase: PH4a_05105.
* 2-Oxobutanoate <=> Propanoyl-CoA. 2-Oxobutanoate + CoA <=> Propanoyl-CoA + Formate (R06987, EC 2.3.1.54). Catalysed by formate C-acetyltransferase: pflB (PH4a_13015).
* Enzyme N6-(dihydrolipoyl)lysine => Enzyme N6-(lipoyl)lysine. Enzyme N6-(dihydrolipoyl)lysine + NAD+ <=> Enzyme N6-(lipoyl)lysine + NADH + H+ (R07618, EC 1.8.1.4). Catalysed by dihydrolipoyl dehydrogenase: lpdA (PH4a_02185).
* Propanoate <=> Propanoyl phosphate. ATP + Propanoate <=> ADP + Propanoyl phosphate (R01353, EC 2.7.2.1). Catalysed by acetate kinase: PH4a_00570.
* Propenoyl-CoA => Propanoyl-CoA. Propanoyl-CoA + NADP+ <=> Propenoyl-CoA + NADPH + H+ (R00919, EC 1.3.1.-). Catalysed by acrylyl-CoA reductase (NADPH): PH4a_09580.
* Acetyl-CoA => Malonyl-CoA. ATP + Acetyl-CoA + HCO3- <=> ADP + Orthophosphate + Malonyl-CoA (R00742, EC 6.4.1.2). Catalysed by acetyl-CoA carboxylase, biotin carboxylase subunit: accC (PH4a_09565); acetyl-CoA carboxylase carboxyl transferase subunit alpha: PH4a_03595, PH4a_15325; acetyl-CoA carboxylase carboxyl transferase subunit beta: PH4a_00695; acetyl-CoA carboxylase biotin carboxyl carrier protein: PH4a_09570; acetyl-CoA/propionyl-CoA/long-chain acyl-CoA carboxylase, biotin carboxylase, biotin carboxyl carrier protein: PH4a_09195.
* Succinate <=> Succinyl-CoA. ATP + Succinate + CoA <=> ADP + Orthophosphate + Succinyl-CoA (R00405, EC 6.2.1.5). Catalysed by succinyl-CoA synthetase alpha subunit: PH4a_12210; succinyl-CoA synthetase beta subunit: PH4a_12205.
* Glycerone phosphate => Methylglyoxal. Glycerone phosphate <=> Methylglyoxal + Orthophosphate (R01016, EC 4.2.3.3). Catalysed by methylglyoxal synthase: PH4a_13260.
* Methylglyoxal => Hydroxyacetone. Methylglyoxal + NADPH + H+ <=> Hydroxyacetone + NADP+ (R02528, EC 1.1.1.-). Catalysed by NADP-dependent alcohol dehydrogenase: PH4a_10140.
* Hydroxyacetone => Propane-1,2-diol. Propane-1,2-diol + NAD+ <=> Hydroxyacetone + NADH + H+ (R10717, EC 1.1.1.6). Catalysed by glycerol dehydrogenase: PH4a_05380, gldA (PH4a_09395).
* (S)-Lactaldehyde <=> Methylglyoxal. (S)-Lactaldehyde + NAD+ <=> Methylglyoxal + NADH + H+ (R10715, EC 1.1.1.6). Catalysed by glycerol dehydrogenase: PH4a_05380, gldA.

This pathway is Propanoate metabolism - Proteus hauseri.
KEGG pathway phau00640
Class: Metabolism > Carbohydrate metabolism
